# Fluorobenzoate degradation - Chromohalobacter canadensis
KEGG pathway ccag00364
Organism: Chromohalobacter canadensis (Prokaryotes > Bacteria > other Gammaproteobacteria > Chromohalobacter)
Derived from the reference map by orthology, which does not show that the pathway is active here.
Only part of this genome's gene assignments is listed here.
Class: Metabolism > Xenobiotics biodegradation and metabolism

[Reactions]
* 2-Fluorobenzoate => 2-Fluorocyclohexadiene-cis,cis-1,2-diol-1-carboxylate. 2-Fluorobenzoate + NADH + H+ + Oxygen <=> 2-Fluorocyclohexadiene-cis,cis-1,2-diol-1-carboxylate + NAD+ (R08100, EC 1.14.12.10). Catalysed by benzoate/toluate 1,2-dioxygenase subunit alpha: SR908_06650; benzoate/toluate 1,2-dioxygenase subunit beta: SR908_06610, benB (SR908_06645); benzoate/toluate 1,2-dioxygenase reductase component: benC (SR908_06605).
* 2-Fluorobenzoate => 6-Fluorocyclohexadiene-cis,cis-1,2-diol-1-carboxylate. 2-Fluorobenzoate + NADH + H+ + Oxygen <=> 6-Fluorocyclohexadiene-cis,cis-1,2-diol-1-carboxylate + NAD+ (R08101, EC 1.14.12.10). Catalysed by benzoate/toluate 1,2-dioxygenase subunit alpha: SR908_06650; benzoate/toluate 1,2-dioxygenase subunit beta: SR908_06610, benB; benzoate/toluate 1,2-dioxygenase reductase component: benC.
* 3-Fluorocatechol => 2-Fluoro-cis,cis-muconate. 3-Fluorocatechol + Oxygen <=> 2-Fluoro-cis,cis-muconate (R08114, EC 1.13.11.1). Catalysed by catechol 1,2-dioxygenase: catA (SR908_06655).
* 5-Fluoromuconolactone => 2-Maleylacetate. 5-Fluoromuconolactone + H2O <=> 2-Maleylacetate + Hydrofluoric acid (R08120, EC 3.1.1.45). Catalysed by carboxymethylenebutenolidase: SR908_04165, SR908_13825.
* 4-Fluorocatechol => 3-Fluoro-cis,cis-muconate. 4-Fluorocatechol + Oxygen <=> 3-Fluoro-cis,cis-muconate (R08115, EC 1.13.11.1). Catalysed by catechol 1,2-dioxygenase: catA.
* 3-Fluoro-cis,cis-muconate <=> 4-Fluoromuconolactone (R08116, EC 5.5.1.1). Catalysed by muconate cycloisomerase: SR908_06665.
* 4-Fluoromuconolactone => 2-Maleylacetate. 4-Fluoromuconolactone + H2O <=> 2-Maleylacetate + Hydrofluoric acid (R08121, EC 3.1.1.45). Catalysed by carboxymethylenebutenolidase: SR908_04165, SR908_13825.
* 3-Fluorobenzoate => 3-Fluorocyclohexadiene-cis,cis-1,2-diol-1-carboxylate. 3-Fluorobenzoate + NADH + Oxygen + H+ <=> 3-Fluorocyclohexadiene-cis,cis-1,2-diol-1-carboxylate + NAD+ (R08108, EC 1.14.12.10). Catalysed by benzoate/toluate 1,2-dioxygenase subunit alpha: SR908_06650; benzoate/toluate 1,2-dioxygenase subunit beta: SR908_06610, benB; benzoate/toluate 1,2-dioxygenase reductase component: benC.
* 3-Fluorocyclohexadiene-cis,cis-1,2-diol-1-carboxylate => 3-Fluorocatechol. 3-Fluorocyclohexadiene-cis,cis-1,2-diol-1-carboxylate + NAD+ <=> 3-Fluorocatechol + NADH + CO2 + H+ (R08111, EC 1.3.1.25). Catalysed by dihydroxycyclohexadiene carboxylate dehydrogenase: benD (SR908_06600).
* 3-Fluorobenzoate => 5-Fluorocyclohexadiene-cis,cis-1,2-diol-1-carboxylate. 3-Fluorobenzoate + NADH + H+ + Oxygen <=> 5-Fluorocyclohexadiene-cis,cis-1,2-diol-1-carboxylate + NAD+ (R08109, EC 1.14.12.10). Catalysed by benzoate/toluate 1,2-dioxygenase subunit alpha: SR908_06650; benzoate/toluate 1,2-dioxygenase subunit beta: SR908_06610, benB; benzoate/toluate 1,2-dioxygenase reductase component: benC.
* 5-Fluorocyclohexadiene-cis,cis-1,2-diol-1-carboxylate => 4-Fluorocatechol. 5-Fluorocyclohexadiene-cis,cis-1,2-diol-1-carboxylate + NAD+ <=> 4-Fluorocatechol + NADH + CO2 + H+ (R08112, EC 1.3.1.25). Catalysed by dihydroxycyclohexadiene carboxylate dehydrogenase: benD.
* 4-Fluorobenzoate => 4-Fluorocyclohexadiene-cis,cis-1,2-diol-1-carboxylate. 4-Fluorobenzoate + NADH + H+ + Oxygen <=> 4-Fluorocyclohexadiene-cis,cis-1,2-diol-1-carboxylate + NAD+ (R08110, EC 1.14.12.10). Catalysed by benzoate/toluate 1,2-dioxygenase subunit alpha: SR908_06650; benzoate/toluate 1,2-dioxygenase subunit beta: SR908_06610, benB; benzoate/toluate 1,2-dioxygenase reductase component: benC.
* 4-Fluorocyclohexadiene-cis,cis-1,2-diol-1-carboxylate => 4-Fluorocatechol. 4-Fluorocyclohexadiene-cis,cis-1,2-diol-1-carboxylate + NAD+ <=> 4-Fluorocatechol + NADH + CO2 + H+ (R08113, EC 1.3.1.25). Catalysed by dihydroxycyclohexadiene carboxylate dehydrogenase: benD.
